AMP biosynthesis via salvage pathway in Citrus x clementina

Class: Purine metabolism. Proteins placed by automatic annotation (unreviewed entries).

Sub-pathway: AMP from adenine
Step 1 of 1: adenine phosphoribosyltransferase (EC 2.4.2.7). Genes: CICLE_v10002024mg (V4TB89), CICLE_v10009485mg (V4TSY0), CICLE_v10022476mg (V4TUL4)
  AMP + diphosphate = 5-phospho-alpha-D-ribose 1-diphosphate + adenine [RHEA:16609]

Sub-pathway: AMP from adenosine
Step 1 of 1: adenosine kinase (EC 2.7.1.20). Genes: CICLE_v10012128mg (V4S3N4), CICLE_v10032021mg (V4T8Y8)
  adenosine + ATP = AMP + ADP + H(+) [RHEA:20824]
